One subsystem of EMBL GEMs Actinopolyspora xinjiangensis DSM 46732, a genome-scale metabolic model of Actinopolyspora xinjiangensis DSM 46732: 20 reactions and 23 genes.
The model file names no subsystems; reactions are grouped by the subsystem or pathway that their identifiers have in BiGG, VMH, KEGG or MetaCyc, so a group may be only a fragment of its pathway.

- L-Aspartate + GTP + IMP → N6-(1,2-Dicarboxyethyl)-AMP + GDP + 2 H+ + Phosphate in the cytosol. Adenylosuccinate synthase (EC 6.3.4.4), encoded by WP_092602856.1.
- N6-(1,2-Dicarboxyethyl)-AMP ⇌ AMP + Fumarate in the cytosol. Adenylsuccinate lyase (EC 4.3.2.2), encoded by WP_092602844.1.
- (S)-2-[5-Amino-1-(5-phospho-D-ribosyl)imidazole-4-carboxamido]succinate ⇌ 5-Amino-1-(5-Phospho-D-ribosyl)imidazole-4-carboxamide + Fumarate in the cytosol. Adenylosuccinate lyase (EC 4.3.2.2), encoded by WP_092602844.1.
- 10-Formyltetrahydrofolate + 5-Amino-1-(5-Phospho-D-ribosyl)imidazole-4-carboxamide ⇌ 5-Formamido-1-(5-phospho-D-ribosyl)imidazole-4-carboxamide + 5,6,7,8-Tetrahydrofolate in the cytosol. Phosphoribosylaminoimidazolecarboxamide formyltransferase (EC 2.1.2.3), encoded by WP_092597666.1.
- H2O + IMP ⇌ 5-Formamido-1-(5-phospho-D-ribosyl)imidazole-4-carboxamide in the cytosol. IMP cyclohydrolase (EC 3.5.4.10), encoded by WP_092597666.1.
- 10-Formyltetrahydrofolate + N1-(5-Phospho-D-ribosyl)glycinamide ⇌ N2-Formyl-N1-(5-phospho-D-ribosyl)glycinamide + H+ + 5,6,7,8-Tetrahydrofolate in the cytosol. Phosphoribosylglycinamide formyltransferase (EC 2.1.2.2), no gene assigned.
- ATP + N2-Formyl-N1-(5-phospho-D-ribosyl)glycinamide + L-Glutamine + H2O → ADP + 2-(Formamido)-N1-(5-phospho-D-ribosyl)acetamidine + L-Glutamate + H+ + Phosphate in the cytosol. Phosphoribosylformylglycinamidine synthase (EC 6.3.5.3), encoded by WP_092602246.1 and WP_092602248.1.
- ATP + 2-(Formamido)-N1-(5-phospho-D-ribosyl)acetamidine → ADP + 5-amino-1-(5-phospho-D-ribosyl)imidazole + 2 H+ + Phosphate in the cytosol. Phosphoribosylaminoimidazole synthase (EC 6.3.3.1), encoded by WP_092602671.1.
- L-Aspartate + Carbamoyl phosphate → N-Carbamoyl-L-aspartate + H+ + Phosphate in the cytosol. Aspartate carbamoyltransferase (EC 2.1.3.2), encoded by WP_092601104.1.
- (S)-Dihydroorotate + H2O ⇌ N-Carbamoyl-L-aspartate + H+ in the cytosol. Dihydroorotase (EC 3.5.2.3), encoded by WP_092600977.1 or WP_092604052.1.
- ATP + L-Glutamine + H2O + UTP → ADP + CTP + L-Glutamate + 2 H+ + Phosphate in the cytosol. CTP synthase (glutamine) (EC 6.3.4.2), encoded by WP_092604196.1.
- (S)-Dihydroorotate + Ubiquinone-8 → Orotate + Ubiquinol-8 in the cytosol. Dihydoorotic acid dehydrogenase (quinone8), no gene assigned.
- Orotidine 5'-phosphate + Diphosphate ⇌ Orotate + 5-Phospho-alpha-D-ribose 1-diphosphate in the cytosol. Orotate phosphoribosyltransferase (EC 2.4.2.10), encoded by WP_092602873.1.
- L-Glutamine + H2O + 5-Phospho-alpha-D-ribose 1-diphosphate → L-Glutamate + Diphosphate + 5-Phospho-beta-D-ribosylamine in the cytosol. Glutamine phosphoribosyldiphosphate amidotransferase (EC 2.4.2.14), encoded by WP_092599974.1 or WP_092602674.1.
- ATP + Glycine + 5-Phospho-beta-D-ribosylamine ⇌ ADP + N1-(5-Phospho-D-ribosyl)glycinamide + H+ + Phosphate in the cytosol. Phosphoribosylglycinamide synthase (EC 6.3.4.13), encoded by WP_092602932.1.
- H2O + IMP + NAD+ → H+ + NADH + Xanthosine 5'-phosphate in the cytosol. IMP dehydrogenase (EC 1.1.1.205), encoded by WP_092598984.1 or WP_092599288.1 or (WP_092597595.1 and WP_092597598.1 and WP_092598054.1).
- ATP + Ammonium + Xanthosine 5'-phosphate → AMP + GMP + 2 H+ + Diphosphate in the cytosol. GMP synthase (EC 6.3.5.2), encoded by WP_092600579.1.
- ATP + L-Glutamine + H2O + Xanthosine 5'-phosphate → AMP + L-Glutamate + GMP + 2 H+ + Diphosphate in the cytosol. GMP synthase (EC 6.3.5.2), encoded by WP_092597604.1 or WP_092600579.1.
- H+ + Orotidine 5'-phosphate → CO2 + UMP in the cytosol. Orotidine-5'-phosphate decarboxylase (EC 4.1.1.23), encoded by WP_092600985.1.
- 5-amino-1-(5-phospho-D-ribosyl)imidazole-4-carboxylate + L-Aspartate + ATP → (S)-2-[5-Amino-1-(5-phospho-D-ribosyl)imidazole-4-carboxamido]succinate + ADP + H+ + Phosphate in the cytosol. Phosphoribosylaminoimidazolesuccinocarboxamide synthase (EC 6.3.2.6), encoded by WP_092602842.1.

Genes: WP_092602844.1, WP_092602856.1, WP_092597666.1, WP_092601104.1, WP_092604196.1, WP_092600977.1, WP_092604052.1, WP_092599974.1, WP_092602674.1, WP_092600579.1, WP_092597604.1, WP_092598984.1, WP_092599288.1, WP_092597595.1, WP_092597598.1, WP_092598054.1, WP_092600985.1, WP_092602873.1, WP_092602932.1, WP_092602671.1, WP_092602842.1, WP_092602246.1, WP_092602248.1

Subsystem: Purine and Pyrimidine Biosynthesis